MapMan bin: RNA processing > RNA 3'-end processing > mRNA polyadenylation > Cleavage Stimulatory Factor (CstF) complex
Species: Trochodendron aralioides
Database: MapMan bin assignment (PLAZA 5.0)
Identifier: 16.3.1.3
Parent bin: RNA processing > RNA 3'-end processing > mRNA polyadenylation
Child terms with annotated genes: RNA processing > RNA 3'-end processing > mRNA polyadenylation > Cleavage Stimulatory Factor (CstF) complex > component CstF77/Rna14 (1); RNA processing > RNA 3'-end processing > mRNA polyadenylation > Cleavage Stimulatory Factor (CstF) complex > component CstF64/Rna15 (3); RNA processing > RNA 3'-end processing > mRNA polyadenylation > Cleavage Stimulatory Factor (CstF) complex > component CstF50 (1); RNA processing > RNA 3'-end processing > mRNA polyadenylation > Cleavage Stimulatory Factor (CstF) complex > component ESP1 (1)

RNA processing > RNA 3'-end processing > mRNA polyadenylation > Cleavage Stimulatory Factor (CstF) complex > component CstF77/Rna14 (1):
TAR636G1158

RNA processing > RNA 3'-end processing > mRNA polyadenylation > Cleavage Stimulatory Factor (CstF) complex > component CstF64/Rna15 (3):
- TAR381G0928
- TAR625G1274
- TAR628G0751

RNA processing > RNA 3'-end processing > mRNA polyadenylation > Cleavage Stimulatory Factor (CstF) complex > component CstF50 (1):
- TAR629G2676

RNA processing > RNA 3'-end processing > mRNA polyadenylation > Cleavage Stimulatory Factor (CstF) complex > component ESP1 (1):
- TAR629G2125
